A KEGG organism pathway
Organism: Caldisericum exile (Prokaryotes > Bacteria > Caldisericota > Caldisericum)
Genes are placed on KEGG's reference pathway by orthology. The organism may not use every step.

[Reaction sequence 1]
1. Tetrahydrofolate <=> 5,10-Methylenetetrahydrofolate. 5,10-Methylenetetrahydrofolate + Glycine + H2O <=> Tetrahydrofolate + L-Serine (R00945, EC 2.1.2.1). Catalysed by glycine hydroxymethyltransferase: glyA (CSE_07530).
2. 5,10-Methylenetetrahydrofolate <=> 5,10-Methenyltetrahydrofolate. 5,10-Methylenetetrahydrofolate + NADP+ <=> 5,10-Methenyltetrahydrofolate + NADPH (R01220, EC 1.5.1.5). Catalysed by methylenetetrahydrofolate dehydrogenase (NADP+) / methenyltetrahydrofolate cyclohydrolase: folD (CSE_05530).
3. 5,10-Methenyltetrahydrofolate <=> 10-Formyltetrahydrofolate. 5,10-Methenyltetrahydrofolate + H2O <=> 10-Formyltetrahydrofolate + H+ (R01655, EC 3.5.4.9). Catalysed by methylenetetrahydrofolate dehydrogenase (NADP+) / methenyltetrahydrofolate cyclohydrolase: folD.
4. 10-Formyltetrahydrofolate <=> Tetrahydrofolate. Tetrahydrofolate + Formate + ATP <=> ADP + Orthophosphate + 10-Formyltetrahydrofolate (R00943, EC 6.3.4.3). Catalysed by formate--tetrahydrofolate ligase: fhs (CSE_12860).

[Reaction sequence 2 (genes listed for only part of it)]
1. L-Methionine => S-Adenosyl-L-methionine. Orthophosphate + Diphosphate + S-Adenosyl-L-methionine <=> ATP + L-Methionine + H2O (R00177, EC 2.5.1.6). Catalysed by S-adenosylmethionine synthetase: metK (CSE_10470).
2. S-Adenosyl-L-methionine => S-Adenosyl-L-homocysteine. Reaction R04858. No gene is listed for this step.
3. S-Adenosyl-L-homocysteine => L-Homocysteine. S-Adenosyl-L-homocysteine + H2O <=> Adenosine + L-Homocysteine (R00192, EC 3.13.2.1). Catalysed by adenosylhomocysteinase: ahcY (CSE_05520).
4. L-Serine + L-Homocysteine => L-Cystathionine. Reaction R01290. No gene is listed for this step.

[Further reactions]
* Tetrahydrofolate <=> 5,10-Methylenetetrahydrofolate. [Protein]-S8-aminomethyldihydrolipoyllysine + Tetrahydrofolate <=> Dihydrolipoylprotein + 5,10-Methylenetetrahydrofolate + Ammonia (R04125, EC 2.1.2.10). Catalysed by glycine cleavage system T protein (aminomethyltransferase): gcvT (CSE_13390).
* 5,10-Methylenetetrahydrofolate <=> Tetrahydrofolate. 5,10-Methylenetetrahydrofolate + dUMP + NADPH + H+ <=> Tetrahydrofolate + dTMP + NADP+ (R06613, EC 2.1.1.148). Catalysed by thymidylate synthase (FAD): thyX (CSE_02010).
* 5,10-Methenyltetrahydrofolate => Folinic acid. Folinic acid <=> 5,10-Methenyltetrahydrofolate + H2O (R02300, EC 2.1.2.10). Catalysed by glycine cleavage system T protein (aminomethyltransferase): gcvT.
* Folinic acid => 5,10-Methenyltetrahydrofolate. ATP + Folinic acid + H+ <=> ADP + Orthophosphate + 5,10-Methenyltetrahydrofolate (R02301, EC 6.3.3.2). Catalysed by glutamate formiminotransferase / 5-formyltetrahydrofolate cyclo-ligase: CSE_13370.
* 5-Formiminotetrahydrofolate <=> Tetrahydrofolate. 5-Formiminotetrahydrofolate + L-Glutamate <=> Tetrahydrofolate + N-Formimino-L-glutamate (R02287, EC 2.1.2.5). Catalysed by glutamate formiminotransferase / 5-formyltetrahydrofolate cyclo-ligase: CSE_13370.
* Folinic acid => Tetrahydrofolate. Folinic acid + L-Glutamate <=> Tetrahydrofolate + N-Formyl-L-glutamate (R03189, EC 2.1.2.5). Catalysed by glutamate formiminotransferase / 5-formyltetrahydrofolate cyclo-ligase: CSE_13370.

[Other genes on the map]
* gcvPA (CSE_04290): probable glycine dehydrogenase [decarboxylating] subunit 1 [K00282; EC 1.4.4.2]
* gcvPB (CSE_04300): glycine dehydrogenase [decarboxylating] subunit 2 [K00283; EC 1.4.4.2]
* lpd (CSE_03960): dihydrolipoamide dehydrogenase [K00382; EC 1.8.1.4]
* gcvH (CSE_04280): glycine cleavage system H protein [K02437]

This pathway is One carbon pool by folate - Caldisericum exile.
KEGG pathway cex00670
Class: Metabolism > Metabolism of cofactors and vitamins

[Modules complete in this genome]
* C1-unit interconversion, prokaryotes (M00140)
* Glycine cleavage system (M00621)
